Organism: Tarenaya hassleriana
Source: MapMan bin assignment (PLAZA 5.0)

Genes assigned to this bin (1):
- THA.LOC104826732

MapMan bin: Redox homeostasis > thiol-based redox regulation > thioredoxin activities > Z-type thioredoxin
Identifier: 10.4.3.7
Parent bin: Redox homeostasis > thiol-based redox regulation > thioredoxin activities
